A KEGG organism pathway
Organism: Secundilactobacillus malefermentans (Prokaryotes > Bacteria > Bacilli > Secundilactobacillus)
Projected from a reference pathway through KEGG orthologs, so not all of it need apply to this organism.
Only part of this genome's gene assignments is listed here.

[Reactions]
5-Oxopentanoate <=> Glutarate. 5-Oxopentanoate + NAD+ + H2O <=> Glutarate + NADH + H+ (R02401, EC 1.2.1.20). Catalysed by succinate-semialdehyde dehydrogenase / glutarate-semialdehyde dehydrogenase: FGL90_09665.
Acetoacetyl-CoA => Acetyl-CoA. 2 Acetyl-CoA <=> CoA + Acetoacetyl-CoA (R00238, EC 2.3.1.9). Catalysed by acetyl-CoA C-acetyltransferase: FGL90_04935, FGL90_07890.
Enzyme N6-(dihydrolipoyl)lysine => Enzyme N6-(lipoyl)lysine. Enzyme N6-(dihydrolipoyl)lysine + NAD+ <=> Enzyme N6-(lipoyl)lysine + NADH + H+ (R07618, EC 1.8.1.4). Catalysed by dihydrolipoyl dehydrogenase: lpdA (FGL90_00785).

This pathway is Lysine degradation - Secundilactobacillus malefermentans.
KEGG pathway lmae00310
Class: Metabolism > Amino acid metabolism
